# Cell wall organisation > Casparian strip formation > lignin polymerization scaffold protein (CASP)

Organism: Zea mays
Source: MapMan bin assignment (PLAZA 5.0)

Genes assigned to this bin (6):
- LOC100282577 (Casparian strip membrane protein 1)
- LOC100285037 (plant integral membrane protein TIGR01569 containing protein)
- LOC103627719 (casparian strip membrane protein 3)
- LOC103641734 (casparian strip membrane protein 2)
- LOC103646362 (casparian strip membrane protein 4)
- Zm00001eb198760

Identifier: 21.10.3
Parent bin: Cell wall organisation > Casparian strip formation
